Carbohydrate metabolism > sucrose metabolism
Populus trichocarpa, MapMan bin assignment (PLAZA 5.0)

Identifier: 3.1
Parent bin: Carbohydrate metabolism
Child terms with annotated genes: Carbohydrate metabolism > sucrose metabolism > triose-phosphate translocation (3); Carbohydrate metabolism > sucrose metabolism > biosynthesis (27); Carbohydrate metabolism > sucrose metabolism > translocation (2); Carbohydrate metabolism > sucrose metabolism > degradation (40); Carbohydrate metabolism > sucrose metabolism > regulation of sucrose/starch partitioning (2)

Carbohydrate metabolism > sucrose metabolism > triose-phosphate translocation (3):
- LOC7498210 (triose phosphate/phosphate translocator, chloroplastic)
- LOC18103067 (triose phosphate/phosphate translocator TPT, chloroplastic)
- LOC7456262 (triose phosphate/phosphate translocator TPT, chloroplastic)

Carbohydrate metabolism > sucrose metabolism > biosynthesis (27):
- LOC18097549 (UTP--glucose-1-phosphate uridylyltransferase)
- LOC18099919 (probable sucrose-phosphate synthase 1)
- LOC18100476 (fructose-bisphosphate aldolase 6, cytosolic)
- LOC18103531 (fructose-bisphosphate aldolase 5, cytosolic)
- LOC18106486 (UTP--glucose-1-phosphate uridylyltransferase)
- LOC18107084 (probable sucrose-phosphate synthase 3)
- LOC18111090 (probable sucrose-phosphate synthase 1)
- LOC7457647 (fructose-bisphosphate aldolase 5, cytosolic)
- LOC7458145 (triosephosphate isomerase, cytosolic)
- LOC7458381 (probable sucrose-phosphate synthase 1)
- LOC7461652 (probable sucrose-phosphate synthase 3)
- LOC7465110 (triosephosphate isomerase, cytosolic)
- LOC7467822 (fructose-1,6-bisphosphatase, cytosolic)
- LOC7469925 (sucrose-phosphatase 1)
- LOC7475519 (phosphoglucomutase, cytoplasmic)
- LOC7477753 (sucrose-phosphate synthase 4)
- LOC7479489 (sucrose-phosphatase 1)
- LOC7482898 (phosphoglucomutase, cytoplasmic)
- LOC7483947 (glucose-6-phosphate isomerase, cytosolic)
- LOC7487962 (triosephosphate isomerase, cytosolic)
- LOC7488116 (triosephosphate isomerase, cytosolic)
- LOC7488954 (fructose-bisphosphate aldolase 6, cytosolic)
- LOC7490873 (sucrose-phosphatase 2)
- LOC7492465 (fructose-1,6-bisphosphatase, cytosolic)
- LOC7493860 (UTP--glucose-1-phosphate uridylyltransferase)
- Potri.004G074750
- Potri.T124307

Carbohydrate metabolism > sucrose metabolism > translocation (2):
- LOC7471492 (sucrose transport protein SUC3)
- LOC7459047 (sucrose transport protein SUC3)

Carbohydrate metabolism > sucrose metabolism > degradation (40):
LOC112327625, LOC18097967, LOC18099373, LOC18100284, LOC18104437, LOC18105619, LOC18106908, LOC18108366, LOC18109467, LOC7453628, LOC7454032, LOC7454461, LOC7457407, LOC7458168, LOC7461280, LOC7461567, LOC7462252, LOC7462253, LOC7463973, LOC7465231, LOC7465525, LOC7465544, LOC7467415, LOC7467570, LOC7470585,
LOC7471089, LOC7476741, LOC7478513, LOC7478850, LOC7482157, LOC7482338, LOC7487419, LOC7490531, LOC7490908, LOC7491632, LOC7491751, LOC7491930, LOC7493548, LOC7493962, LOC7493972

Carbohydrate metabolism > sucrose metabolism > regulation of sucrose/starch partitioning (2):
- LOC7496790 (6-phosphofructo-2-kinase/fructose-2,6-bisphosphatase)
- LOC7454849 (6-phosphofructo-2-kinase/fructose-2,6-bisphosphatase)
